Streptococcus sp. FT1-55

Carbohydrate-active enzymes of this genome, by CAZy family (locus or protein name [GenBank protein]).
Taxonomy ID: 3409805
Lineage: cellular organisms; Bacteria; Bacillati; Bacillota; Bacilli; Lactobacillales; Streptococcaceae; Streptococcus; Streptococcus orisratti
Glycoside Hydrolases (GH) in 31 proteins; GlycosylTransferases (GT) in 23 proteins; Carbohydrate Esterases (CE) in 2 proteins; Carbohydrate-Binding Modules (CBM) in 12 proteins

GH1
  ACOX92_02355 [XQV08291.1]
  ACOX92_03325 (LacG) [XQV08469.1]
  ACOX92_09450 [XQV07458.1]
  ACOX92_00620 [XQV07978.1]
  ACOX92_01030 [XQV08052.1]
GH13
  ACOX92_03275 (DexB) [XQV08459.1]
  ACOX92_03255 (TreC) [XQV08455.1]
  ACOX92_01140 [XQV08073.1]
  ACOX92_03365 (GtfA) [XQV08475.1]
GH13+CBM26
  ACOX92_07215 [XQV07060.1]
GH16
  ACOX92_09210 (BglS) [XQV07414.1]
  ACOX92_09215 (BglS) [XQV07415.1]
GH23
  ACOX92_01225 [XQV08090.1]
GH25
  ACOX92_11040 [XQV08965.1]
  ACOX92_04830 [XQV08731.1]
GH32
  ACOX92_00660 [XQV07985.1]
  ACOX92_10840 [XQV07703.1]
GH36
  ACOX92_03345 [XQV08471.1]
GH73
  ACOX92_02735 [XQV08356.1]
  ACOX92_06535 [XQV06937.1]
  ACOX92_04665 [XQV08710.1]
GH77
  ACOX92_10500 [XQV07644.1]
  ACOX92_03030 (MalQ) [XQV08413.1]
GH94
  ACOX92_09190 [XQV07410.1]
  ACOX92_09185 [XQV07409.1]
GHnc
  ACOX92_11280 [XQV07781.1]
  ACOX92_06250 [XQV06889.1]
GT2
  ACOX92_05955 [XQV06835.1]
  ACOX92_01295 [XQV08102.1]
  ACOX92_05790 [XQV08891.1]
  ACOX92_10975 [XQV07728.1]
  ACOX92_11075 [XQV07745.1]
  ACOX92_11095 [XQV07748.1]
  ACOX92_05915 [XQV06827.1]
  ACOX92_05940 [XQV06832.1]
GT4
  ACOX92_11015 [XQV07736.1]
  ACOX92_05960 (Cps2T) [XQV06836.1]
  ACOX92_11010 [XQV07735.1]
GT5
  ACOX92_02895 (GlgA) [XQV08386.1]
GT8
  ACOX92_01055 [XQV08057.1]
GT28
  ACOX92_00390 [XQV07933.1]
GT35
  ACOX92_03035 (GlgP) [XQV08414.1]
  ACOX92_02900 [XQV08387.1]
GT51
  ACOX92_05555 (Pbp1A) [XQV08852.1]
  ACOX92_07460 (Pbp1B) [XQV07105.1]
  ACOX92_09010 (Pbp2A) [XQV07377.1]
GT113
  ACOX92_06675 [XQV06962.1]
GT119
  ACOX92_02680 [XQV08347.1]
  ACOX92_00540 (FtsW) [XQV07963.1]
GTnc
  ACOX92_05920 [XQV06828.1]
CE7
  ACOX92_02350 [XQV08290.1]
CE9
  ACOX92_07845 (NagA) [XQV07175.1]
CBM13
  ACOX92_09220 (fragment) [XQV07416.1]
CBM26
  ACOX92_07205 [XQV08941.1]
CBM34+GH13
  ACOX92_08360 [XQV07259.1]
CBM41+CBM41+GH13+CBM41+CBM41+CBM48+GH13
  ACOX92_02610 [XQV08335.1]
CBM41+CBM48+GH13
  ACOX92_02875 (PulA) [XQV08382.1]
CBM48+GH13
  ACOX92_02880 (GlgB) [XQV08383.1]
CBM50
  ACOX92_06255 [XQV06890.1]
  ACOX92_05980 [XQV06840.1]
  ACOX92_01965 [XQV08229.1]